Integrated stress response (ISR) signaling pathway - Desulfonema magnum
KEGG pathway dmm04156
Organism: Desulfonema magnum (Prokaryotes > Bacteria > Thermodesulfobacteriota > Desulfonema)
Derived from the reference map by orthology, which does not show that the pathway is active here.
Class: Cellular Processes > Cell growth and death

## Genes
* htpG (dnm_049240): Chaperone protein [K04079]
* tRNA-Met1 (dnm_010655): tRNA-Met [K14230]
* tRNA-fMet (dnm_059505): tRNA-fMet [K14230]
* tRNA-Met2 (dnm_062925): tRNA-Met [K14230]
* dnm_002330: Chaperone Hsp70 family protein [K04043]
* dnm_007960: Chaperone Hsp70 family protein [K04043]
* dnm_020320: Putative chaperone protein, DnaK-like [K04043]
* dnm_025770: Chaperone Hsp70 family protein [K04043]
* dnm_045030: Chaperone Hsp70 family protein [K04043]
* dnm_045810: Chaperone protein DnaK-like domain-containing protein [K04043]
* dnm_052840: Chaperone protein DnaK-like domain-containing protein [K04043]
* dnaK (dnm_066010): Chaperone Hsp70 family [K04043]
* dnm_068440: Chaperone protein DnaK-like domain-containing protein [K04043]
* dnm_068480: Chaperone protein DnaK-like domain-containing protein [K04043]
* dnm_068500: Chaperone protein DnaK-like domain-containing protein [K04043]
* dnm_098010: Chaperone Hsp70 family protein [K04043]
* groL (dnm_088700): 60 kDa chaperonin [K04077; EC 5.6.1.7]
